Protein modification > acetylation > NatB N-terminal acetylase complex
Lupinus albus, MapMan bin assignment (PLAZA 5.0)

Identifier: 18.2.2
Parent bin: Protein modification > acetylation
Child terms with annotated genes: Protein modification > acetylation > NatB N-terminal acetylase complex > catalytic component NAA20 (1); Protein modification > acetylation > NatB N-terminal acetylase complex > auxiliary component NAA25 (1)

Protein modification > acetylation > NatB N-terminal acetylase complex > catalytic component NAA20 (1):
Lalb_Chr02g0142721

Protein modification > acetylation > NatB N-terminal acetylase complex > auxiliary component NAA25 (1):
- Lalb_Chr20g0114691
